EMBL GEMs Tsukamurella pseudospumae JCM 13375: Fatty acid activation
Organism: Tsukamurella pseudospumae JCM 13375
4 reactions and 7 genes.
The model file names no subsystems; reactions are grouped by the subsystem or pathway that their identifiers have in BiGG, VMH, KEGG or MetaCyc, so a group may be only a fragment of its pathway.

1. Fatty acid  CoA ligase  hexadecanoate, EC 6.2.1.3
   ATP + CoA + Hexadecanoate (n-C16:0) => AMP + Palmitoyl-CoA (n-C16:0CoA) + Diphosphate  (cytosol)
   Genes: WP_068569212.1 or WP_068743928.1 or WP_068744222.1 or WP_068746179.1 or WP_068746464.1 or WP_068747096.1

2. Fatty acid  CoA ligase  hexadecenoate
   ATP + CoA + Hexadecenoate (n-C16:1) => AMP + Hexadecenoyl-CoA (n-C16:1CoA) + Diphosphate  (cytosol)
   Genes: WP_068744222.1 or WP_068746464.1 or WP_068747096.1

3. Fatty acid  CoA ligase  octadecenoate
   ATP + CoA + Octadecenoate (n-C18:1) => AMP + Octadecenoyl-CoA (n-C18:1CoA) + Diphosphate  (cytosol)
   Genes: WP_068744222.1 or WP_068746464.1 or WP_068746621.1 or WP_068747096.1

4. Fatty-acid--CoA ligase (octanoate), EC 6.2.1.3
   ATP + CoA + Octanoate (n-C8:0) => AMP + Octanoyl-CoA (n-C8:0CoA) + Diphosphate  (cytosol)
   Genes: WP_068743928.1